Organism: Homo sapiens

Components:
- ARVCF (Splicing regulator ARVCF, UniProt O00192)
- CTNND1 (Catenin delta-1, UniProt O60716)
- CDH1 (Cadherin-1, UniProt P12830)
- CDH2 (Cadherin-2, UniProt P19022)
- APC (Adenomatous polyposis coli protein, UniProt P25054)
- CTNNA2 (Catenin alpha-2, UniProt P26232)
- CTNNA1 (Catenin alpha-1, UniProt P35221)
- CTNNB1 (Catenin beta-1, UniProt P35222)
- ZFP82 (Zinc finger protein 82 homolog, UniProt Q8N141)
- CTNNBIP1 (Beta-catenin-interacting protein 1, UniProt Q9NSA3)
- CDH10 (Cadherin-10, UniProt Q9Y6N8)

hu.MAP: huMAP3_06940.1
Evidence: machine learning method evidence used in automatic assertion (ECO:0008004)

Complex: Predicted complex APC-ARVCF-CDH1-CDH10 and others
Complex Portal accession: CPX-17484